Pathway: Folate biosynthesis - Microlunatus elymi
KEGG pathway mik00790
Organism: Microlunatus elymi (Prokaryotes > Bacteria > Actinomycetota > Microlunatus)
The steps and any description are KEGG's general ones. This genome's genes are matched to them by orthology.
Only part of this genome's gene assignments is listed here.
Class: Metabolism > Metabolism of cofactors and vitamins

Tetrahydrofolate biosynthesis, GTP => THF (module M00126, partly present):
(1) GTP => Formamidopyrimidine nucleoside triphosphate. GTP + H2O <=> Formamidopyrimidine nucleoside triphosphate (R00428, EC 3.5.4.16). Catalysed by GTP cyclohydrolase IA: folE (FOE78_04050).
(2) Formamidopyrimidine nucleoside triphosphate => 2,5-Diaminopyrimidine nucleoside triphosphate. Formamidopyrimidine nucleoside triphosphate + H2O <=> 2,5-Diaminopyrimidine nucleoside triphosphate + Formate (R05046, EC 3.5.4.16). Catalysed by GTP cyclohydrolase IA: folE.
(3) 2,5-Diaminopyrimidine nucleoside triphosphate <=> 2,5-Diamino-6-(5'-triphosphoryl-3',4'-trihydroxy-2'-oxopentyl)-amino-4-oxopyrimidine (R05048, EC 3.5.4.16). Catalysed by GTP cyclohydrolase IA: folE.
(4) 2,5-Diamino-6-(5'-triphosphoryl-3',4'-trihydroxy-2'-oxopentyl)-amino-4-oxopyrimidine => 7,8-Dihydroneopterin 3'-triphosphate. 7,8-Dihydroneopterin 3'-triphosphate + H2O <=> 2,5-Diamino-6-(5'-triphosphoryl-3',4'-trihydroxy-2'-oxopentyl)-amino-4-oxopyrimidine (R04639, EC 3.5.4.16). Catalysed by GTP cyclohydrolase IA: folE.
(5) 7,8-Dihydroneopterin 3'-triphosphate => Dihydroneopterin phosphate. Reaction R04638.
(6) Dihydroneopterin phosphate => 7,8-Dihydroneopterin. Reaction R04621.
- Alternative to steps 5-6: 7,8-Dihydroneopterin 3'-triphosphate => 7,8-Dihydroneopterin. 7,8-Dihydroneopterin 3'-triphosphate + 3 H2O <=> 7,8-Dihydroneopterin + 3 Orthophosphate (R04620, EC 3.1.3.1). Catalysed by alkaline phosphatase: phoA (FOE78_07670); alkaline phosphatase D: FOE78_16935.
(7) 7,8-Dihydroneopterin => 6-(Hydroxymethyl)-7,8-dihydropterin. 7,8-Dihydroneopterin <=> Glycolaldehyde + 6-(Hydroxymethyl)-7,8-dihydropterin (R03504, EC 4.1.2.25). Catalysed by 7,8-dihydroneopterin aldolase/epimerase/oxygenase: folB (FOE78_04065).
(8) 6-(Hydroxymethyl)-7,8-dihydropterin => 6-Hydroxymethyl-7,8-dihydropterin diphosphate. ATP + 6-(Hydroxymethyl)-7,8-dihydropterin <=> AMP + 6-Hydroxymethyl-7,8-dihydropterin diphosphate (R03503, EC 2.7.6.3). Catalysed by 2-amino-4-hydroxy-6-hydroxymethyldihydropteridine diphosphokinase: folK (FOE78_04070).
(9) From the product of step 7: 6-(Hydroxymethyl)-7,8-dihydropterin => Dihydropteroate. 6-(Hydroxymethyl)-7,8-dihydropterin + 4-Aminobenzoate <=> Dihydropteroate + H2O (R03066, EC 2.5.1.15). Catalysed by dihydropteroate synthase: folP (FOE78_04060).
(10) From the product of step 8: 6-Hydroxymethyl-7,8-dihydropterin diphosphate => Dihydropteroate. 6-Hydroxymethyl-7,8-dihydropterin diphosphate + 4-Aminobenzoate <=> Diphosphate + Dihydropteroate (R03067, EC 2.5.1.15). Catalysed by dihydropteroate synthase: folP.
(11) Dihydropteroate => Dihydrofolate. Reaction R02237.
(12) Dihydrofolate <=> Tetrahydrofolate. Reaction R00936 or R00939.

Further reactions:
- GTP => 2,5-Diamino-6-(5-phospho-D-ribosylamino)pyrimidin-4(3H)-one. GTP + 4 H2O <=> Formate + 2,5-Diamino-6-(5-phospho-D-ribosylamino)pyrimidin-4(3H)-one + 2 Orthophosphate (R00425, EC 3.5.4.25). Catalysed by 3,4-dihydroxy 2-butanone 4-phosphate synthase / GTP cyclohydrolase II: FOE78_00060.
- GTP => (8S)-3',8-Cyclo-7,8-dihydroguanosine 5'-triphosphate. GTP + S-Adenosyl-L-methionine + Reduced acceptor <=> (8S)-3',8-Cyclo-7,8-dihydroguanosine 5'-triphosphate + 5'-Deoxyadenosine + L-Methionine + Acceptor (R09394, EC 4.1.99.22). Catalysed by GTP 3',8-cyclase: moaA (FOE78_17430).
- (8S)-3',8-Cyclo-7,8-dihydroguanosine 5'-triphosphate => Precursor Z. (8S)-3',8-Cyclo-7,8-dihydroguanosine 5'-triphosphate + H2O <=> Precursor Z + Diphosphate (R11372, EC 4.6.1.17). Catalysed by cyclic pyranopterin monophosphate synthase: moaC (FOE78_20750).
- 7,8-Dihydroneopterin => 7,8-Dihydroxanthopterin. 7,8-Dihydroneopterin + Oxygen <=> 7,8-Dihydroxanthopterin + Formate + Glycolaldehyde (R11037, EC 1.13.11.81). Catalysed by 7,8-dihydroneopterin aldolase/epimerase/oxygenase: folB.
- 7,8-Dihydroneopterin <=> 7,8-Dihydromonapterin (R11073, EC 5.1.99.8). Catalysed by 7,8-dihydroneopterin aldolase/epimerase/oxygenase: folB.
- 4a-Hydroxytetrahydrobiopterin => Dihydrobiopterin. 4a-Hydroxytetrahydrobiopterin <=> Dihydrobiopterin + H2O (R04734, EC 4.2.1.96). Catalysed by 4a-hydroxytetrahydrobiopterin dehydratase: FOE78_12920.
- 4-Amino-4-deoxychorismate => 4-Aminobenzoate. 4-Amino-4-deoxychorismate <=> 4-Aminobenzoate + Pyruvate (R05553, EC 4.1.3.38). Catalysed by 4-amino-4-deoxychorismate lyase: FOE78_02345.
